Organism: Triticum dicoccoides
Source: MapMan bin assignment (PLAZA 5.0)

Genes assigned to this bin (2):
- LOC119329549 (rRNA-processing protein FCF1 homolog)
- LOC119339482 (rRNA-processing protein FCF1 homolog)

MapMan bin: Protein biosynthesis > ribosome biogenesis > rRNA biosynthesis > RNA endonuclease (FCF1)
Identifier: 17.1.1.7
Parent bin: Protein biosynthesis > ribosome biogenesis > rRNA biosynthesis
